A KEGG organism pathway
Organism: Flavivirga abyssicola (Prokaryotes > Bacteria > Bacteroidota > Flavivirga)
Projected from a reference pathway through KEGG orthologs, so not all of it need apply to this organism.

## Reaction sequence 1
1) Pantothenate => D-4'-Phosphopantothenate. ATP + Pantothenate <=> ADP + D-4'-Phosphopantothenate (R03018, EC 2.7.1.33). Catalysed by type III pantothenate kinase: Q4Q34_03175.
2) D-4'-Phosphopantothenate => (R)-4'-Phosphopantothenoyl-L-cysteine. CTP + D-4'-Phosphopantothenate + L-Cysteine <=> CMP + Diphosphate + (R)-4'-Phosphopantothenoyl-L-cysteine (R04231, EC 6.3.2.5). Catalysed by phosphopantothenoylcysteine decarboxylase / phosphopantothenate---cysteine ligase: coaBC (Q4Q34_19510).
3) (R)-4'-Phosphopantothenoyl-L-cysteine => Pantetheine 4'-phosphate. (R)-4'-Phosphopantothenoyl-L-cysteine <=> Pantetheine 4'-phosphate + CO2 (R03269, EC 4.1.1.36). Catalysed by phosphopantothenoylcysteine decarboxylase / phosphopantothenate---cysteine ligase: coaBC.
4) Pantetheine 4'-phosphate <=> Dephospho-CoA. ATP + Pantetheine 4'-phosphate <=> Diphosphate + Dephospho-CoA (R03035, EC 2.7.7.3). Catalysed by pantetheine-phosphate adenylyltransferase: coaD (Q4Q34_11865).
5) Dephospho-CoA => CoA. ATP + Dephospho-CoA <=> ADP + CoA (R00130, EC 2.7.1.24). Catalysed by dephospho-CoA kinase: coaE (Q4Q34_19480).

## Reaction sequence 2 (genes listed for only part of it)
1) L-Valine <=> 3-Methyl-2-oxobutanoic acid. L-Valine + 2-Oxoglutarate <=> 3-Methyl-2-oxobutanoic acid + L-Glutamate (R01214, EC 2.6.1.42). Catalysed by branched-chain amino acid aminotransferase: Q4Q34_13945, Q4Q34_14345.
2) 3-Methyl-2-oxobutanoic acid => 2-Dehydropantoate. 5,10-Methylenetetrahydrofolate + 3-Methyl-2-oxobutanoic acid + H2O <=> Tetrahydrofolate + 2-Dehydropantoate (R01226, EC 2.1.2.11). Catalysed by 3-methyl-2-oxobutanoate hydroxymethyltransferase: panB (Q4Q34_15890).
3) 2-Dehydropantoate <=> (R)-Pantoate. Reaction R02472. No gene is listed for this step.
4) New starting compound: L-Aspartate => beta-Alanine. L-Aspartate <=> beta-Alanine + CO2 (R00489, EC 4.1.1.11). Catalysed by aspartate 1-decarboxylase: panD (Q4Q34_05990).
5) (R)-Pantoate + beta-Alanine => Pantothenate. ATP + (R)-Pantoate + beta-Alanine <=> AMP + Diphosphate + Pantothenate (R02473, EC 6.3.2.1). Catalysed by pantoate--beta-alanine ligase: panC (Q4Q34_05995).

## Further reactions
* 3-Aminopropanal => beta-Alanine. 3-Aminopropanal + NAD+ + H2O <=> beta-Alanine + NADH + H+ (R00904, EC 1.2.1.3). Catalysed by aldehyde dehydrogenase (NAD+): Q4Q34_15880.
* CoA + Apo-[acyl-carrier protein] => Acyl-carrier protein + Adenosine 3',5'-bisphosphate. CoA + Apo-[acyl-carrier protein] <=> Adenosine 3',5'-bisphosphate + Acyl-carrier protein (R01625, EC 2.7.8.-). Catalysed by 4'-phosphopantetheinyl transferase: Q4Q34_05450.
* Acyl-carrier protein => Pantetheine 4'-phosphate + Apo-[acyl-carrier protein]. Acyl-carrier protein + H2O <=> Pantetheine 4'-phosphate + Apo-[acyl-carrier protein] (R01623, EC 3.1.4.14). Catalysed by acyl carrier protein phosphodiesterase: Q4Q34_16395.
* Pyruvate => (S)-2-Acetolactate. (S)-2-Acetolactate + CO2 <=> 2 Pyruvate (R00226, EC 2.2.1.6). Catalysed by acetolactate synthase I/II/III large subunit: ilvB (Q4Q34_04750); acetolactate synthase I/III small subunit: ilvN (Q4Q34_04745).
* (S)-2-Acetolactate => (R)-2,3-Dihydroxy-3-methylbutanoate. (R)-2,3-Dihydroxy-3-methylbutanoate + NADP+ <=> (S)-2-Acetolactate + NADPH + H+ (R04439, EC 1.1.1.86). Catalysed by ketol-acid reductoisomerase: ilvC (Q4Q34_04740).
* (R)-2,3-Dihydroxy-3-methylbutanoate => 3-Methyl-2-oxobutanoic acid. (R)-2,3-Dihydroxy-3-methylbutanoate <=> 3-Methyl-2-oxobutanoic acid + H2O (R04441, EC 4.2.1.9). Catalysed by dihydroxy-acid dehydratase: ilvD (Q4Q34_04755).
* Pantetheine => Pantetheine 4'-phosphate. ATP + Pantetheine <=> ADP + Pantetheine 4'-phosphate (R02971, EC 2.7.1.33). Catalysed by type III pantothenate kinase: Q4Q34_03175.
* N-((R)-Pantothenoyl)-L-cysteine => (R)-4'-Phosphopantothenoyl-L-cysteine. ATP + N-((R)-Pantothenoyl)-L-cysteine <=> ADP + (R)-4'-Phosphopantothenoyl-L-cysteine (R04391, EC 2.7.1.33). Catalysed by type III pantothenate kinase: Q4Q34_03175.

This pathway is Pantothenate and CoA biosynthesis - Flavivirga abyssicola.
KEGG pathway fay00770
Class: Metabolism > Metabolism of cofactors and vitamins

## Modules complete in this genome
* Valine/isoleucine biosynthesis, pyruvate => valine / 2-oxobutanoate => isoleucine (M00019)
* Coenzyme A biosynthesis, pantothenate => CoA (M00120)
